Organism: Oryza brachyantha
Source: MapMan bin assignment (PLAZA 5.0)

Genes assigned to this bin (1):
- OB03G36800

MapMan bin: Coenzyme metabolism > thiamine pyrophosphate biosynthesis > hydroxymethylpyrimidine diphosphate biosynthesis > hydroxymethylpyrimidine phosphate synthase (ThiC)
Identifier: 7.2.1.1
Parent bin: Coenzyme metabolism > thiamine pyrophosphate biosynthesis > hydroxymethylpyrimidine diphosphate biosynthesis
